Triacylglycerol degradation in Macaca fascicularis

Class: Glycerolipid metabolism. Proteins placed by automatic annotation (unreviewed entries).

Member: triacylglycerol lipase (EC 3.1.1.3); hormone-sensitive lipase (EC 3.1.1.79). Genes: ENSMFAG00000030784.2 (A0A2K5URY9)
  a triacylglycerol + H2O = a diacylglycerol + a fatty acid + H(+) [RHEA:12044]
  1-(9Z-octadecenoyl)-glycerol + H2O = glycerol + (9Z)-octadecenoate + H(+) [RHEA:38487]
  1,2,3-tri-(9Z-octadecenoyl)-glycerol + H2O = di-(9Z)-octadecenoylglycerol + (9Z)-octadecenoate + H(+) [RHEA:38575]
  1,2-di-(9Z-octadecenoyl)-glycerol + (9Z)-octadecenoate + H(+) = 1,2,3-tri-(9Z-octadecenoyl)-glycerol + H2O [RHEA:38379]
  2-(9Z-octadecenoyl)-glycerol + H2O = glycerol + (9Z)-octadecenoate + H(+) [RHEA:38491]
  2-(5Z,8Z,11Z,14Z-eicosatetraenoyl)-glycerol + H2O = glycerol + (5Z,8Z,11Z,14Z)-eicosatetraenoate + H(+) [RHEA:26132]
  1,2-di-(9Z-octadecenoyl)-glycerol + H2O = (9Z-octadecenoyl)-glycerol + (9Z)-octadecenoate + H(+) [RHEA:38455]
  1,3-di-(9Z-octadecenoyl)-glycerol + H2O = 1-(9Z-octadecenoyl)-glycerol + (9Z)-octadecenoate + H(+) [RHEA:39939]
  1,2-di-(9Z-octadecenoyl)-sn-glycerol + H2O = (9Z-octadecenoyl)-glycerol + (9Z)-octadecenoate + H(+) [RHEA:39935]
  a diacylglycerol + H2O = a monoacylglycerol + a fatty acid + H(+) [RHEA:32731]
  all-trans-retinyl hexadecanoate + H2O = all-trans-retinol + hexadecanoate + H(+) [RHEA:13933]
  1-O-hexadecyl-2-acetyl-sn-glycerol + H2O = 1-O-hexadecyl-sn-glycerol + acetate + H(+) [RHEA:38563]
  2,3-di-(9Z)-octadecenoyl-sn-glycerol + H2O = 2-(9Z-octadecenoyl)-glycerol + (9Z)-octadecenoate + H(+) [RHEA:38383]
  1,2-di-(9Z-octadecenoyl)-glycerol + H2O = 2-(9Z-octadecenoyl)-glycerol + (9Z)-octadecenoate + H(+) [RHEA:38659]
  cholesteryl (9Z-octadecenoate) + H2O = cholesterol + (9Z)-octadecenoate + H(+) [RHEA:33875]
  a monoacylglycerol + H2O = glycerol + a fatty acid + H(+) [RHEA:15245]
Member: triacylglycerol lipase (EC 3.1.1.3); hormone-sensitive lipase (EC 3.1.1.79). Genes: LIPE (B0I549)
  a triacylglycerol + H2O = a diacylglycerol + a fatty acid + H(+) [RHEA:12044]
  1-(9Z-octadecenoyl)-glycerol + H2O = glycerol + (9Z)-octadecenoate + H(+) [RHEA:38487]
  1,2,3-tri-(9Z-octadecenoyl)-glycerol + H2O = di-(9Z)-octadecenoylglycerol + (9Z)-octadecenoate + H(+) [RHEA:38575]
  1,2-di-(9Z-octadecenoyl)-glycerol + (9Z)-octadecenoate + H(+) = 1,2,3-tri-(9Z-octadecenoyl)-glycerol + H2O [RHEA:38379]
  2-(9Z-octadecenoyl)-glycerol + H2O = glycerol + (9Z)-octadecenoate + H(+) [RHEA:38491]
  2-(5Z,8Z,11Z,14Z-eicosatetraenoyl)-glycerol + H2O = glycerol + (5Z,8Z,11Z,14Z)-eicosatetraenoate + H(+) [RHEA:26132]
  1,3-di-(9Z-octadecenoyl)-glycerol + H2O = 1-(9Z-octadecenoyl)-glycerol + (9Z)-octadecenoate + H(+) [RHEA:39939]
  a diacylglycerol + H2O = a monoacylglycerol + a fatty acid + H(+) [RHEA:32731]
  2,3-di-(9Z)-octadecenoyl-sn-glycerol + H2O = 2-(9Z-octadecenoyl)-glycerol + (9Z)-octadecenoate + H(+) [RHEA:38383]
  1,2-di-(9Z-octadecenoyl)-glycerol + H2O = 2-(9Z-octadecenoyl)-glycerol + (9Z)-octadecenoate + H(+) [RHEA:38659]
  1,2-di-(9Z-octadecenoyl)-glycerol + H2O = (9Z-octadecenoyl)-glycerol + (9Z)-octadecenoate + H(+) [RHEA:38455]
  all-trans-retinyl hexadecanoate + H2O = all-trans-retinol + hexadecanoate + H(+) [RHEA:13933]
  1-O-hexadecyl-2-acetyl-sn-glycerol + H2O = 1-O-hexadecyl-sn-glycerol + acetate + H(+) [RHEA:38563]
  1,2-di-(9Z-octadecenoyl)-sn-glycerol + H2O = (9Z-octadecenoyl)-glycerol + (9Z)-octadecenoate + H(+) [RHEA:39935]
  a monoacylglycerol + H2O = glycerol + a fatty acid + H(+) [RHEA:15245]
  cholesteryl (9Z-octadecenoate) + H2O = cholesterol + (9Z)-octadecenoate + H(+) [RHEA:33875]
